A KEGG organism pathway
Organism: Mycolicibacterium rhodesiae (Prokaryotes > Bacteria > Actinomycetota > Mycolicibacterium)
The steps and any description are KEGG's general ones. This genome's genes are matched to them by orthology.

Reactions
  D-Glucose 1-phosphate => dTDP-glucose. dTTP + D-Glucose 1-phosphate <=> Diphosphate + dTDP-glucose (R02328, EC 2.7.7.24). Catalysed by glucose-1-phosphate thymidylyltransferase: MycrhN_1360.
  dTDP-glucose => dTDP-4-oxo-6-deoxy-D-glucose. dTDP-glucose <=> dTDP-4-oxo-6-deoxy-D-glucose + H2O (R06513, EC 4.2.1.46). Catalysed by dTDP-glucose 4,6-dehydratase: MycrhN_0637.

This pathway is Acarbose and validamycin biosynthesis - Mycolicibacterium rhodesiae.
KEGG pathway mrh00525
Class: Metabolism > Biosynthesis of other secondary metabolites
